Coenzyme metabolism > lipoic acid biosynthesis > lipoate synthase
Trifolium pratense, MapMan bin assignment (PLAZA 5.0)

Identifier: 7.15.1
Parent bin: Coenzyme metabolism > lipoic acid biosynthesis

Genes assigned to this bin (1):
- TPR.G35551
